# IgSF CAM signaling - Hydractinia symbiolongicarpus
KEGG pathway hsy04517
Organism: Hydractinia symbiolongicarpus (Eukaryotes > Animals > other Eumetazoa > Cnidarians)
Genes are placed on KEGG's reference pathway by orthology. The organism may not use every step.

## Interactions and regulation (reference wiring, genes placed by orthology)
Key: -> activation, -| inhibition, => induced expression, =| repressed expression, --- binding, -+- dissociation, ..> indirect effect, -/- lost interaction, ... state change.
130647438 [ANK2] --- 130641031 [SPTBN1_4_5]/130641584 [SPTBN1_4_5]/130613138 [SPTAN]
130655591 [PTK2] -> 130653749 [FYN]
130653749 [FYN] -> 130625498 [RHOA] group (130625498 [RHOA], 130626139 [RHOA], 130626142 [RHOA], 130641821 [RHOA], 130656639 [RHOA])
130614374 [PLCG1] -> D-myo-Inositol 1,4,5-trisphosphate
130645426 [AF6] -> 130662657 [RAP1A]
130629136 [RAPGEF2] -> 130662657 [RAP1A]
130612702 [ABL1] -| 130641793 [CTNNB1] (phosphorylation)
130625816 [SRGAP] -| 130641416 [CDC42]/130641417 [CDC42]; 130625498 [RHOA] group
130641291 [AKT]/130641292 [AKT]/130641293 [AKT] -| 130636244 [GSK3B] (phosphorylation)
130636244 [GSK3B] -| 130641793 [CTNNB1] (phosphorylation)
130625816 [SRGAP] -| the complex of 130648838 [MYH9s] + 130641011 [MYL9] group (130641011 [MYL9], 130612272 [MYL6], 130621940 [MYL6], 130640824 [MYL6], 130641196 [MYL6], 130644666 [MYL6])
130636639 [PAK3]/130642033 [PAK5] -> 130648738 [ACTB_G1] group (130648738 [ACTB_G1], 130649112 [ACTB_G1], 130649433 [ACTB_G1], 130649434 [ACTB_G1])
130624299 [PXN] -| 130629144 [ARF6]
130629144 [ARF6] -> 130648586 [RAC1] group (130648586 [RAC1], 130649300 [RAC1], 130649598 [RAC1], 130649602 [RAC1], 130649603 [RAC1])
130622613 [PTPRD] group (130622613 [PTPRD], 130629294 [PTPRD], 130629440 [PTPRD], 130629820 [PTPRD], 130630285 [PTPRD], 130630286 [PTPRD], 130630287 [PTPRD], 130630288 [PTPRD], 130630619 [PTPRD], 130655422 [PTPRD]) --- 130622613 [PTPRD] group
130622613 [PTPRD] group -> 130612405 [PPFIA]; 130636771 [CASK]/130636795 [CASK]
130612405 [PPFIA] -> 130654847 [ERC1]
130625021 [AIP1] -> 130648738 [ACTB_G1] group
130612755 [ARPC5] group (130612755 [ARPC5], 130614236 [ARPC4], 130623341 [ARPC3], 130649517 [ARPC1A_B], 130649518 [ARPC1A_B], 130641906 [ACTR3], 130656221 [ACTR2], 130622685 [ARPC2]) -> 130648738 [ACTB_G1] group
130626139 [RHOA] group (130625498 [RHOA], 130626139 [RHOA], 130626142 [RHOA], 130641821 [RHOA], 130656639 [RHOA], 130648586 [RAC1], 130649300 [RAC1], 130649598 [RAC1], 130649602 [RAC1], 130649603 [RAC1]) -> 130655591 [PTK2]; 130624299 [PXN]; 130641505 [MYLK] (indirect effect)
130626139 [RHOA] group -> 130644525 [RDX]/130644527 [RDX]; 130656805 [ACTN1_4]
130656805 [ACTN1_4] --- 130648738 [ACTB_G1] group
130644525 [RDX]/130644527 [RDX] --- 130648738 [ACTB_G1] group
130648388 [PRKCA] -> 130625445 [P38]; 130647925 [JNK]; 130623479 [ERK] (indirect effect)
130645426 [AF6] -> 130630580 [SSX2IP]; 130656805 [ACTN1_4]; 130628739 [VCL]; 130641416 [CDC42]/130641417 [CDC42]
130630580 [SSX2IP] -> 130648738 [ACTB_G1] group
130656805 [ACTN1_4] -> 130648738 [ACTB_G1] group
130641416 [CDC42]/130641417 [CDC42] -> 130647388 [IQGAP1] (indirect effect)
130662657 [RAP1A] -> 130647388 [IQGAP1] (indirect effect)
130628739 [VCL] -> 130648738 [ACTB_G1] group
130636771 [CASK]/130636795 [CASK] -> 130648738 [ACTB_G1] group (indirect effect)
130640870 [MPP6] -> 130648738 [ACTB_G1] group (indirect effect)
130653749 [FYN] -> 130614374 [PLCG1] (phosphorylation)
130614374 [PLCG1] -> Calcium cation (indirect effect)
130614374 [PLCG1] -> 130623479 [ERK] (indirect effect)
130649656 [GRB2] -> 130630392 [PIK3R1_2_3]/130622155 [PIK3CA_B_D]/130636519 [PIK3CA_B_D] (indirect effect)
130630392 [PIK3R1_2_3]/130622155 [PIK3CA_B_D]/130636519 [PIK3CA_B_D] -> 130641291 [AKT]/130641292 [AKT]/130641293 [AKT] (indirect effect)
130613362 [VAV] -> 130614374 [PLCG1] (indirect effect)
130630392 [PIK3R1_2_3]/130622155 [PIK3CA_B_D]/130636519 [PIK3CA_B_D] -> 130649074 [PDPK1] (indirect effect)
130649074 [PDPK1] -> 130641291 [AKT]/130641292 [AKT]/130641293 [AKT] (indirect effect)

## Genes
130641505: death-associated protein kinase 3-like isoform X1 [K00907; EC 2.7.11.18]
130622155: phosphatidylinositol 4,5-bisphosphate 3-kinase catalytic subunit delta isoform-like [K00922; EC 2.7.1.153]
130636519: phosphatidylinositol 4,5-bisphosphate 3-kinase catalytic subunit delta isoform-like [K00922; EC 2.7.1.153]
130614374: 1-phosphatidylinositol 4,5-bisphosphate phosphodiesterase gamma-1-like isoform X1 [K01116; EC 3.1.4.11]
130641793: catenin beta 1 [K02105]
130630392: phosphatidylinositol 3-kinase regulatory subunit alpha-like isoform X1 [K02649]
130648388: calcium-dependent protein kinase C-like isoform X1 [K02677; EC 2.7.11.13]
130636244: glycogen synthase kinase-3 beta-like isoform X1 [K03083; EC 2.7.11.26]
130612339: TNF receptor-associated factor 6-like [K03175; EC 2.3.2.27]
130646172: Ras GTPase-activating protein 1 [K04352]
130662657: ras-related protein Rab-13-like isoform X1 [K04353]
130644897: fibroblast growth factor receptor-like [K04362; EC 2.7.10.1]
130649656: growth factor receptor-bound protein 2-like [K04364]
130632013: dual specificity mitogen-activated protein kinase kinase 1-like [K04368; EC 2.7.12.2]
130623479: mitogen-activated protein kinase 1-like [K04371; EC 2.7.11.24]
130648586: ras-related C3 botulinum toxin substrate 1-like [K04392]
130649300: ras-related C3 botulinum toxin substrate 1 isoform X1 [K04392]
130649598: ras-related protein Rac1-like [K04392]
130649602: ras-related protein Rac1-like isoform X1 [K04392]
130649603: ras-related C3 botulinum toxin substrate 1-like [K04392]
130641416: cell division control protein 42 homolog [K04393]
130641417: cdc42 homolog [K04393]
130647925: stress-activated protein kinase JNK-like [K04440; EC 2.7.11.24]
130625445: mitogen-activated protein kinase 14B-like [K04441; EC 2.7.11.24]
130641291: RAC-alpha serine/threonine-protein kinase-like [K04456; EC 2.7.11.1]
130641292: RAC-beta serine/threonine-protein kinase-like [K04456; EC 2.7.11.1]
130641293: RAC-gamma serine/threonine-protein kinase-like [K04456; EC 2.7.11.1]
130625498: ras-like GTP-binding protein RHO [K04513]
130626139: ras-like GTP-binding protein RHO [K04513]
130626142: ras-like GTP-binding protein RHO [K04513]
130641821: ras-like GTP-binding protein RHO [K04513]
130656639: ras-like GTP-binding protein Rho1 [K04513]
130612491: potassium voltage-gated channel subfamily A member 1-like [K04874]
130613208: shaker-related potassium channel tsha2-like [K04874]
130641473: shaker-related potassium channel tsha2-like [K04874]
130662726: potassium voltage-gated channel subfamily A member 2-like isoform X1 [K04874]
130621850: potassium voltage-gated channel subfamily A member 2-like [K04879]
130622099: potassium voltage-gated channel subfamily A member 2-like [K04879]
130622385: potassium voltage-gated channel subfamily A member 2-like [K04879]
130623984: potassium voltage-gated channel subfamily A member 2-like isoform X1 [K04879]
130636472: potassium voltage-gated channel subfamily A member 6-like [K04879]
130655136: potassium voltage-gated channel subfamily A member 2-like [K04879]
130655983: potassium voltage-gated channel subfamily A member 2-like isoform X1 [K04879]
130646924: potassium voltage-gated channel KQT-like subfamily member 2 [K04927]
130625021: atrophin-1 interacting protein 1 [K05629]
130648738: actin, non-muscle 6.2 [K05692]
130649112: actin, non-muscle 6.2 [K05692]
130649433: actin, non-muscle 6.2 [K05692]
130649434: actin, non-muscle 6.2 [K05692]
130656805: alpha-actinin-like [K05699]
130628739: vinculin-like [K05700]
130645426: afadin [K05702]
130653749: tyrosine-protein kinase STK-like [K05703; EC 2.7.10.2]
130622403: integrin beta-1-A-like isoform X1 [K05719]
130622479: integrin beta-PS-like [K05719]
130623630: integrin beta-1-A-like isoform X1 [K05719]
130635891: integrin beta-PS-like [K05719]
130655591: focal adhesion kinase 1-like isoform X1 [K05725; EC 2.7.10.2]
130646361: tyrosine-protein kinase CSK-like [K05728; EC 2.7.10.4]
130613362: guanine nucleotide exchange factor VAV [K05730]
130636639: serine/threonine-protein kinase PAK 3-like [K05733; EC 2.7.11.1]
130642033: serine/threonine-protein kinase PAK mbt-like [K05736; EC 2.7.11.1]
130612755: actin-related protein 2/3 complex subunit 5-B-like [K05754]
130614236: actin-related protein 2/3 complex subunit 4 [K05755]
130623341: actin-related protein 2/3 complex subunit 3-like [K05756]
130649517: actin-related protein 2/3 complex subunit 1A-like [K05757]
130649518: actin-related protein 2/3 complex subunit 1A-like [K05757]
130622685: actin-related protein 2/3 complex subunit 2-like [K05758]
130624299: paxillin [K05760]
130644525: moesin-like isoform X1 [K05762]
130644527: radixin-like isoform X1 [K05762]
130641021: protein kinase C iota type-like [K06069; EC 2.7.11.13]
130630580: synovial sarcoma, X breakpoint 2 interacting protein [K06085]
130613791: partitioning defective 6 homolog gamma-like [K06093]
130629721: multiple PDZ domain protein [K06095]
130657703: tight junction protein 2 [K06098]
130636771: peripheral plasma membrane protein CASK-like [K06103; EC 2.7.11.1]
130636795: peripheral plasma membrane protein CASK-like [K06103; EC 2.7.11.1]
130613138: spectrin alpha chain, non-erythrocytic 1-like isoform X1 [K06114]
130641031: spectrin beta chain-like [K06115]
130641584: spectrin beta chain, non-erythrocytic 1-like [K06115]
130649074: 3-phosphoinositide-dependent protein kinase 1-like [K06276; EC 2.7.11.1]
130630294: hemicentin-1-like isoform X1 [K06491]
130636246: neural cell adhesion molecule 1-A-like isoform X1 [K06491]
130612702: tyrosine-protein kinase ABL1-like [K06619; EC 2.7.10.2]
130622613: receptor-type tyrosine-protein phosphatase S-like isoform X1 [K06777; EC 3.1.3.48]
130629294: receptor-type tyrosine-protein phosphatase delta-like [K06777; EC 3.1.3.48]
130629440: receptor-type tyrosine-protein phosphatase delta-like [K06777; EC 3.1.3.48]
130629820: receptor-type tyrosine-protein phosphatase delta-like [K06777; EC 3.1.3.48]
130630285: receptor-type tyrosine-protein phosphatase S-like isoform X1 [K06777; EC 3.1.3.48]
130630286: receptor-type tyrosine-protein phosphatase S-like isoform X1 [K06777; EC 3.1.3.48]
130630287: receptor-type tyrosine-protein phosphatase S-like isoform X1 [K06777; EC 3.1.3.48]
130630288: receptor-type tyrosine-protein phosphatase delta-like isoform X1 [K06777; EC 3.1.3.48]
130630619: receptor-type tyrosine-protein phosphatase delta-like [K06777; EC 3.1.3.48]
130655422: receptor-type tyrosine-protein phosphatase mu-like [K06777; EC 3.1.3.48]
130654135: plexin A [K06820]
130641392: tyrosine-protein phosphatase non-receptor type 11-like isoform X1 [K07293; EC 3.1.3.48]
130641646: tyrosine-protein phosphatase non-receptor type 11-like isoform X1 [K07293; EC 3.1.3.48]
130641647: tyrosine-protein phosphatase corkscrew-like [K07293; EC 3.1.3.48]
130645669: tyrosine-protein phosphatase corkscrew-like [K07293; EC 3.1.3.48]
130645871: tyrosine-protein phosphatase corkscrew-like [K07293; EC 3.1.3.48]
130621180: tubulin alpha-1 chain-like [K07374]
130622752: tubulin alpha-1 chain-like [K07374]
130641471: tubulin alpha-2/alpha-4 chain [K07374]
130642061: tubulin alpha-1C chain-like [K07374]
130647500: tubulin alpha-1 chain-like [K07374]
130647502: tubulin alpha-1 chain-like isoform X1 [K07374]
130647707: tubulin alpha-3 chain-like [K07374]
130647708: tubulin alpha-1C chain-like [K07374]
130647709: tubulin alpha-1 chain-like [K07374]
130647710: tubulin alpha-1A chain-like [K07374]
130654943: tubulin alpha chain-like [K07374]
130657009: tubulin alpha-1 chain-like isoform X1 [K07374]
130657080: tubulin alpha chain-like [K07374]
130657759: tubulin alpha-3 chain-like [K07374]
130612936: tubulin beta chain-like isoform X1 [K07375]
130614756: tubulin beta-4B chain [K07375]
130622631: contactin associated protein-like 2 [K07380]
130625816: SLIT-ROBO Rho GTPase-activating protein 1-like isoform X1 [K07526]
130629144: ADP-ribosylation factor 6 [K07941]
130629136: Rap guanine nucleotide exchange factor 2 [K08018]
130647438: ankyrin-3-like isoform X1 [K09255]
130648838: myosin-10-like [K10352]
130623008: dynein light chain 2, cytoplasmic [K10418]
130624100: dynein light chain 2, cytoplasmic-like [K10418]
130612272: uncharacterized protein LOC130612272 [K12751]
130621940: myosin-2 essential light chain-like isoform X1 [K12751]
130640824: myosin-2 essential light chain-like [K12751]
130641196: myosin-2 essential light chain-like [K12751]
130644666: myosin light chain 6B-like [K12751]
130641011: myosin regulatory light chain 2, smooth muscle minor isoform-like [K12755]
130654847: ELKS\/Rab6-interacting\/CAST family member 1-like [K16072]
130647388: ras GTPase-activating-like protein IQGAP1 [K16848]
130656221: actin-related protein 2 [K17260]
130641906: actin-related protein 3 [K18584]
130612405: liprin-alpha-1-like [K26226]
130640870: MAGUK p55 subfamily member 6 [K28619]
